263819.5 (emmamglass/ProbioticsAndWomensHealth): Biosynthesis of ansamycins
Organism: Yersinia aleksiciae
4 reactions and 6 genes.
The model file names no subsystems; reactions are grouped by the subsystem or pathway that their identifiers have in BiGG, VMH, KEGG or MetaCyc, so a group may be only a fragment of its pathway.
Identifiers like apv:Apar_0129 are KEGG genes, often of other species, which seem to stand in for this genome's matching genes.

reaction | equation | compartment | EC | gene rule | PMID
rxn38499_c: 1-deoxy-1-imino-D-erythrose 4-phosphate synthase | Aminofructose 6-phosphate + ribose-5-phosphate ⇌ Iminoerythrose 4-phosphate + Sedoheptulose7-phosphate | cytosol | 2.2.1.1 | apv:Apar_0129 or yak:ACZ76_13305 or yak:ACZ76_13300 or yak:ACZ76_05220 | -
rxn16699_c: carbamoyl-phosphate:ansamitocinoside-P-3 carbamoyltransferase | Carbamoylphosphate + AGP-3 ⇌ 4''-O-Carbamoyl ansamitocinoside P-3 + Phosphate | cytosol | 2.1.3.- | scb:SCAB_84021 | -
rxn16694_c: carbamoyl-phosphate:20-O-methyl-19-chloroproansamitocin carbamoyltransferase | 20-O-methyl-19-chloroproansamitocin + Carbamoylphosphate ⇌ N-desmethyl-4,5-desepoxy-maytansinol + Phosphate | cytosol | 2.1.3.- | scb:SCAB_84021 | -
rxn16695_c: R09854 | Isobutyryl-CoA + N-desmethyl-4,5-desepoxy-maytansinol ⇌ N-demethyl--4,5-desepoxy-ansamitocin P-3 + CoA | cytosol | - | apre:CNX65_16235 | -

Genes: apv:Apar_0129, yak:ACZ76_13305, yak:ACZ76_13300, yak:ACZ76_05220, scb:SCAB_84021, apre:CNX65_16235